UMP biosynthesis via salvage pathway in Roseinatronobacter monicus

Class: Pyrimidine metabolism. Proteins placed by automatic annotation (unreviewed entries).

Sub-pathway: UMP from uracil
Step 1 of 1: uracil phosphoribosyltransferase (EC 2.4.2.9). Genes: upp (BD293_0841, A0A543KB21)
  UMP + diphosphate = 5-phospho-alpha-D-ribose 1-diphosphate + uracil [RHEA:13017]
